XMP biosynthesis via de novo pathway in Naumannella halotolerans

Class: Purine metabolism. Proteins placed by automatic annotation (unreviewed entries).

Sub-pathway: XMP from IMP
Step 1 of 1: IMP dehydrogenase (EC 1.1.1.205). Genes: guaB (CLV29_1868, A0A4R7J9K0)
  IMP + NAD(+) + H2O = XMP + NADH + H(+) [RHEA:11708]
